Pyridoxal 5'-phosphate biosynthesis in Natrinema altunense JCM 12890

Class: Cofactor biosynthesis. Proteins placed by automatic annotation (unreviewed entries).

Member: pyridoxal 5'-phosphate synthase (glutamine hydrolyzing) (EC 4.3.3.6). Genes: pdxS (C485_16615, L9ZFY6)
  aldehydo-D-ribose 5-phosphate + D-glyceraldehyde 3-phosphate + L-glutamine = pyridoxal 5'-phosphate + L-glutamate + phosphate + 3 H2O + H(+) [RHEA:31507]
Member: pyridoxal 5'-phosphate synthase (glutamine hydrolyzing) (EC 4.3.3.6); glutaminase (EC 3.5.1.2). Genes: pdxT (C485_18187, L9ZET7)
  aldehydo-D-ribose 5-phosphate + D-glyceraldehyde 3-phosphate + L-glutamine = pyridoxal 5'-phosphate + L-glutamate + phosphate + 3 H2O + H(+) [RHEA:31507]
  L-glutamine + H2O = L-glutamate + NH4(+) [RHEA:15889]
